Organism: Brassica napus
Source: MapMan bin assignment (PLAZA 5.0)

Genes assigned to this bin (2):
- A06p20990
- C03p70530

MapMan bin: RNA processing > RNA surveillance > exosome complex > EXO9 core complex > component RRP46
Identifier: 16.4.1.1.6
Parent bin: RNA processing > RNA surveillance > exosome complex > EXO9 core complex
